DTTP biosynthesis in Microvirga brassicacearum

Class: Pyrimidine metabolism. Proteins placed by automatic annotation (unreviewed entries).

Member: thymidylate synthase (EC 2.1.1.45). Genes: thyA (FEZ63_11235, A0A5N3PBB9)
  dUMP + (6R)-5,10-methylene-5,6,7,8-tetrahydrofolate = 7,8-dihydrofolate + dTMP [RHEA:12104]
